A KEGG organism pathway
Organism: Halomonas qinghailakensis (Prokaryotes > Bacteria > other Gammaproteobacteria > Halomonas)
The steps and any description are KEGG's general ones. This genome's genes are matched to them by orthology.
Only part of this genome's gene assignments is listed here.

[Genes]
* pnp (M0220_06100): polyribonucleotide nucleotidyltransferase [K00962; EC 2.7.7.8]
* ruvC (M0220_16315): crossover junction endodeoxyribonuclease RuvC [K01159; EC 3.1.21.10]
* dnaB (M0220_12780): replicative DNA helicase [K02314; EC 5.6.2.3]
* dnaG (M0220_11700): DNA primase [K02316; EC 2.7.7.101]
* polA (M0220_05110): DNA polymerase I [K02335; EC 2.7.7.7]
* dnaE (M0220_10640): DNA polymerase III subunit alpha [K02337; EC 2.7.7.7]
* dnaN (M0220_07655): DNA polymerase III subunit beta [K02338; EC 2.7.7.7]
* holA (M0220_00365): DNA polymerase III subunit delta [K02340; EC 2.7.7.7]
* M0220_11030: DNA polymerase III subunit epsilon [K02342; EC 2.7.7.7]
* M0220_15905: 3'-5' exonuclease [K02342; EC 2.7.7.7]
* dnaQ (M0220_16735): DNA polymerase III subunit epsilon [K02342; EC 2.7.7.7]
* dnaX (M0220_01755): DNA polymerase III subunit gamma/tau [K02343; EC 2.7.7.7]
* M0220_12030: exonuclease SbcCD subunit D [K03547]
* ruvB (M0220_16325): holliday junction DNA helicase RuvB [K03551; EC 5.6.2.4]
* recA (M0220_04120): recombination protein RecA [K03553]
* recD (M0220_12540): exodeoxyribonuclease V alpha subunit [K03581; EC 3.1.11.5]
* recD (M0220_13945): exodeoxyribonuclease V alpha subunit [K03581; EC 3.1.11.5]
* recB (M0220_12545): exodeoxyribonuclease V beta subunit [K03582; EC 3.1.11.5]
* recB (M0220_13950): exodeoxyribonuclease V beta subunit [K03582; EC 3.1.11.5]
* recC (M0220_12555): exodeoxyribonuclease V gamma subunit [K03583; EC 3.1.11.5]
* recC (M0220_13955): exodeoxyribonuclease V gamma subunit [K03583; EC 3.1.11.5]
* recO (M0220_15230): DNA repair protein RecO (recombination protein O) [K03584]
* recF (M0220_07650): DNA replication and repair protein RecF [K03629]
* recN (M0220_06220): DNA repair protein RecN (Recombination protein N) [K03631]
* recG (M0220_08010): ATP-dependent DNA helicase RecG [K03655; EC 5.6.2.4]

The pathway described above: Homologous recombination - Halomonas qinghailakensis
KEGG pathway hqn03440
Class: Genetic Information Processing > Replication and repair
